Organism: Rattus norvegicus (translated from human by orthology)

Regulation collected from pathway and interaction resources:
1. A0A0G2JSI8 regulates transcription of [this gene product] [HTRIdb; PMID 20610535]

Target: Tmem44
Identifier: D4ADT4